Organism: Arabidopsis thaliana
Source: MapMan bin assignment (MapMan store resource 532)

Flavoprotein component SDH1 (2):
SDH1-1, SDH1-2

Iron-sulphur component SDH2 (3):
- SDH2-1 (succinate dehydrogenase 2-1)
- SDH2-2 (succinate dehydrogenase 2-2)
- SDH2-3 (succinate dehydrogenase 2-3)

Membrane-anchor component SDH3 (2):
- SDH3-1 (succinate dehydrogenase 3-1)
- SDH3-2 (succinate dehydrogenase 3-2)

Membrane-anchor component SDH4 (1):
SDH4

Component SDH5 (1):
- SDH5 (succinate dehydrogenase 5)

Component SDH6 (1):
- SDH6 (succinate dehydrogenase subunit)

Component SDH7 (1):
SDH7

Component SDH8 (1):
SDH8

MapMan bin: Cellular respiration > tricarboxylic acid cycle > succinate dehydrogenase complex > components
Identifier: 2.3.6.1
Parent bin: Cellular respiration > tricarboxylic acid cycle > succinate dehydrogenase complex
Child terms with annotated genes: Cellular respiration > tricarboxylic acid cycle > succinate dehydrogenase complex > components > flavoprotein component SDH1 (2); Cellular respiration > tricarboxylic acid cycle > succinate dehydrogenase complex > components > iron-sulphur component SDH2 (3); Cellular respiration > tricarboxylic acid cycle > succinate dehydrogenase complex > components > membrane-anchor component SDH3 (2); Cellular respiration > tricarboxylic acid cycle > succinate dehydrogenase complex > components > membrane-anchor component SDH4 (1); Cellular respiration > tricarboxylic acid cycle > succinate dehydrogenase complex > components > component SDH5 (1); Cellular respiration > tricarboxylic acid cycle > succinate dehydrogenase complex > components > component SDH6 (1); Cellular respiration > tricarboxylic acid cycle > succinate dehydrogenase complex > components > component SDH7 (1); Cellular respiration > tricarboxylic acid cycle > succinate dehydrogenase complex > components > component SDH8 (1)
